nonaprenyl diphosphate biosynthesis I

Organism: Capsicum annuum
Source: CannuumCyc enzyme list, placed on PMN pathways by enzyme name (computationally predicted pathway/genome database)

Reaction steps:
1. geranyl diphosphate + 7 3-methylbut-3-en-1-yl diphosphate => all-trans-nonaprenyl diphosphate + 7 diphosphate (EC 2.5.1.84; TRANS-OCTAPRENYLTRANSTRANSFERASE-RXN)
   enzyme: solanesyl diphosphate synthase, encoded by CA04g20900, CA07g16510

Genes (2): CA04g20900, CA07g16510

Identifier: PWY-5805
Synonyms: solanesyl diphosphate biosynthesis; solanesyl pyrophosphate biosynthesis
Pathway class: All-trans Polyprenyl Diphosphate Biosynthesis
Part of: superpathway of plastoquinol biosynthesis
Linked pathways: all-trans-nonaprenyl diphosphate -> demethylmenaquinol-9 biosynthesis; all-trans-nonaprenyl diphosphate -> demethylmenaquinol-9 biosynthesis
Evidence in the reference record: experimental

Summary (from the reference record of this pathway):
Summary from MetaCyc: Isoprenoids are among the most diverse and widely distributed natural compounds. They include both essential products (sterols, quinones, prenylated proteins, chlorophylls) and secondary metabolites (plant terpenoids and hormones) [PMID 15024605]. In this pathway geranyl diphosphate and multiple units of isopentenyl diphosphate (IPP) undergo a series of polymerizations to form a polyisoprenoid chain of nine units, known as all-trans-nonaprenyl diphosphate or solanesyl diphosphate. The sequential addition of isoprenyl units to geranyl diphosphate is performed by polyprenyl diphosphate synthase enzymes such as the Rhodobacter capsulatus enzyme solanesyl diphosphate synthase. Isoprenoid units are added to a maximal length that is determined by the specific enzyme. Most organisms generate polyprenyl chains of predominantly one length. Once completed, the polyprenyl chain is incorporated into other molecules, such as quinones. On the other hand, the enzyme that attaches the polyprenyl chain to the quinone precursor molecule does not have a preference towards a particular length. Thus, the length of the polyprenyl chain in the mature quinone molecule is determined by the predominant polyprenyl diphosphate synthase enzyme of the organism. Quinones with nine isoprenyl units in the side chains are very common. They are the predominant form of plastoquinones, found in green plants and cyanobacteria, and are the major quinones in some large Gram-negative and Gram-positive genera, including the Pseudomonads and the Streptococci. For a review detailing the distribution of polyprenyl chain length in different bacteria, see [PMID 7022156]. Nine-isoprenyl quinones are also found in many animals, including the rat.
